Citrate cycle (TCA cycle) - Leptothrix cholodnii
KEGG pathway lch00020
Organism: Leptothrix cholodnii (Prokaryotes > Bacteria > Betaproteobacteria > Leptothrix)
The steps and any description are KEGG's general ones. This genome's genes are matched to them by orthology.
Class: Metabolism > Carbohydrate metabolism

The citrate cycle (TCA cycle, Krebs cycle) is an important aerobic pathway for the final steps of the oxidation of carbohydrates and fatty acids. The cycle starts with acetyl-CoA, the activated form of acetate, derived from glycolysis and pyruvate oxidation for carbohydrates and from beta oxidation of fatty acids. The two-carbon acetyl group in acetyl-CoA is transferred to the four-carbon compound of oxaloacetate to form the six-carbon compound of citrate. In a series of reactions two carbons in citrate are oxidized to CO2 and the reaction pathway supplies NADH for use in the oxidative phosphorylation and other metabolic processes. The pathway also supplies important precursor metabolites including 2-oxoglutarate. At the end of the cycle the remaining four-carbon part is transformed back to oxaloacetate. According to the genome sequence data, many organisms seem to lack genes for the full cycle, but contain genes for specific segments.

Citrate cycle (TCA cycle, Krebs cycle) (module M00009, complete in this genome):
Step 1: Acetyl-CoA + Oxaloacetate <=> Citrate. Citrate + CoA <=> Acetyl-CoA + H2O + Oxaloacetate (R00351, EC 2.3.3.1). Catalysed by citrate synthase: Lcho_2701.
Step 2: Citrate <=> Isocitrate. Citrate <=> cis-Aconitate + H2O (R01325, EC 4.2.1.3). Catalysed by aconitate hydratase 2 / 2-methylisocitrate dehydratase: Lcho_2711. Then: Isocitrate <=> cis-Aconitate + H2O (R01900, EC 4.2.1.3). Catalysed by aconitate hydratase 2 / 2-methylisocitrate dehydratase: Lcho_2711. Alternatively: Citrate <=> Isocitrate (R01324, EC 4.2.1.3). Catalysed by aconitate hydratase 2 / 2-methylisocitrate dehydratase: Lcho_2711.
Step 3: Isocitrate => 2-Oxoglutarate. Isocitrate + NADP+ <=> Oxalosuccinate + NADPH + H+ (R01899, EC 1.1.1.42). Catalysed by isocitrate dehydrogenase: Lcho_2769, Lcho_4382. Then: Oxalosuccinate <=> 2-Oxoglutarate + CO2 (R00268, EC 1.1.1.42). Catalysed by isocitrate dehydrogenase: Lcho_2769, Lcho_4382. Alternatively: Isocitrate + NADP+ <=> 2-Oxoglutarate + CO2 + NADPH + H+ (R00267, EC 1.1.1.42). Catalysed by isocitrate dehydrogenase: Lcho_2769, Lcho_4382. Alternatively: Isocitrate + NAD+ <=> 2-Oxoglutarate + CO2 + NADH + H+ (R00709, EC 1.1.1.41). Catalysed by isocitrate dehydrogenase (NAD+): Lcho_4250.
Step 4: 2-Oxoglutarate + Enzyme N6-(lipoyl)lysine => [Dihydrolipoyllysine-residue succinyltransferase] S-succinyldihydrolipoyllysine. 2-Oxoglutarate + Thiamin diphosphate <=> 3-Carboxy-1-hydroxypropyl-ThPP + CO2 (R00621, EC 1.2.4.2). Catalysed by 2-oxoglutarate dehydrogenase E1 component: Lcho_2884. Then: 3-Carboxy-1-hydroxypropyl-ThPP + Enzyme N6-(lipoyl)lysine <=> [Dihydrolipoyllysine-residue succinyltransferase] S-succinyldihydrolipoyllysine + Thiamin diphosphate (R03316, EC 1.2.4.2). Catalysed by 2-oxoglutarate dehydrogenase E1 component: Lcho_2884. Alternatively: 2-Oxoglutarate + Enzyme N6-(lipoyl)lysine <=> [Dihydrolipoyllysine-residue succinyltransferase] S-succinyldihydrolipoyllysine + CO2 (R01700, EC 1.2.4.2). Catalysed by 2-oxoglutarate dehydrogenase E1 component: Lcho_2884.
Step 5: [Dihydrolipoyllysine-residue succinyltransferase] S-succinyldihydrolipoyllysine <=> Succinyl-CoA + Enzyme N6-(dihydrolipoyl)lysine. Succinyl-CoA + Enzyme N6-(dihydrolipoyl)lysine <=> CoA + [Dihydrolipoyllysine-residue succinyltransferase] S-succinyldihydrolipoyllysine (R02570, EC 2.3.1.61). Catalysed by 2-oxoglutarate dehydrogenase E2 component (dihydrolipoamide succinyltransferase): Lcho_2883.
Step 6: Enzyme N6-(dihydrolipoyl)lysine <=> Enzyme N6-(lipoyl)lysine. Enzyme N6-(dihydrolipoyl)lysine + NAD+ <=> Enzyme N6-(lipoyl)lysine + NADH + H+ (R07618, EC 1.8.1.4). Catalysed by dihydrolipoyl dehydrogenase: Lcho_1648, Lcho_2881.
Step 7: Succinyl-CoA <=> Succinate. ATP + Succinate + CoA <=> ADP + Orthophosphate + Succinyl-CoA (R00405, EC 6.2.1.5). Catalysed by succinyl-CoA synthetase alpha subunit: Lcho_0494, Lcho_2700; succinyl-CoA synthetase beta subunit: Lcho_0495, Lcho_2699.
Step 8: Succinate <=> Fumarate. Quinone + Succinate <=> Hydroquinone + Fumarate (R02164, EC 1.3.5.1). Catalysed by succinate dehydrogenase flavoprotein subunit: Lcho_2704; succinate dehydrogenase iron-sulfur subunit: Lcho_2703; succinate dehydrogenase cytochrome b subunit: Lcho_2706; succinate dehydrogenase membrane anchor subunit: Lcho_2705.
Step 9: Fumarate <=> (S)-Malate. (S)-Malate <=> Fumarate + H2O (R01082, EC 4.2.1.2). Catalysed by fumarate hydratase, class I: Lcho_3065.
Step 10: (S)-Malate <=> Oxaloacetate. (S)-Malate + NAD+ <=> Oxaloacetate + NADH + H+ (R00342, EC 1.1.1.37). Catalysed by malate dehydrogenase: Lcho_2708.

Pyruvate oxidation, pyruvate => acetyl-CoA (module M00307, complete in this genome):
Step 1: Pyruvate + Thiamin diphosphate => 2-(alpha-Hydroxyethyl)thiamine diphosphate. Pyruvate + Thiamin diphosphate <=> 2-(alpha-Hydroxyethyl)thiamine diphosphate + CO2 (R00014, EC 1.2.4.1). Catalysed by pyruvate dehydrogenase E1 component: Lcho_1646.
Step 2: 2-(alpha-Hydroxyethyl)thiamine diphosphate + Enzyme N6-(lipoyl)lysine <=> [Dihydrolipoyllysine-residue acetyltransferase] S-acetyldihydrolipoyllysine + Thiamin diphosphate (R03270, EC 1.2.4.1). Catalysed by pyruvate dehydrogenase E1 component: Lcho_1646.
Step 3: [Dihydrolipoyllysine-residue acetyltransferase] S-acetyldihydrolipoyllysine <=> Acetyl-CoA + Enzyme N6-(dihydrolipoyl)lysine. Acetyl-CoA + Enzyme N6-(dihydrolipoyl)lysine <=> CoA + [Dihydrolipoyllysine-residue acetyltransferase] S-acetyldihydrolipoyllysine (R02569, EC 2.3.1.12). Catalysed by pyruvate dehydrogenase E2 component (dihydrolipoyllysine-residue acetyltransferase): Lcho_1647.
Alternative to steps 1-3: Pyruvate => Acetyl-CoA. Pyruvate + CoA + NAD+ <=> Acetyl-CoA + CO2 + NADH + H+ (R00209, EC 1.2.1.104). Catalysed by pyruvate dehydrogenase E1 component: Lcho_1646; dihydrolipoyl dehydrogenase: Lcho_1648, Lcho_2881; pyruvate dehydrogenase E2 component (dihydrolipoyllysine-residue acetyltransferase): Lcho_1647. Alternatively: 2 Reduced ferredoxin + Acetyl-CoA + CO2 + 2 H+ <=> 2 Oxidized ferredoxin + Pyruvate + CoA (R01196, EC 1.2.7.1). Catalysed by pyruvate ferredoxin oxidoreductase alpha subunit: Lcho_2150; pyruvate ferredoxin oxidoreductase beta subunit: Lcho_2151; pyruvate ferredoxin oxidoreductase gamma subunit: Lcho_2149.
Step 4: Enzyme N6-(dihydrolipoyl)lysine <=> Enzyme N6-(lipoyl)lysine. Reaction R07618 (Lcho_1648, Lcho_2881), as in step 6 of module M00009.

Further reactions:
Oxaloacetate => Phosphoenolpyruvate. GTP + Oxaloacetate <=> GDP + Phosphoenolpyruvate + CO2 (R00431, EC 4.1.1.32). Catalysed by phosphoenolpyruvate carboxykinase (GTP): Lcho_3945.
Oxaloacetate => Phosphoenolpyruvate. ITP + Oxaloacetate <=> IDP + Phosphoenolpyruvate + CO2 (R00726, EC 4.1.1.32). Catalysed by phosphoenolpyruvate carboxykinase (GTP): Lcho_3945.

Modules complete in this genome:
Citrate cycle, first carbon oxidation, oxaloacetate => 2-oxoglutarate (M00010)
Citrate cycle, second carbon oxidation, 2-oxoglutarate => oxaloacetate (M00011)
Gluconeogenesis, oxaloacetate => fructose-6P (M00003)
Citrate cycle (TCA cycle, Krebs cycle) (M00009)
Pyruvate oxidation, pyruvate => acetyl-CoA (M00307)
